Bifidobacterium longum subsp. infantis JCM 11347

Carbohydrate-active enzymes of this genome, by CAZy family (locus or protein name [GenBank protein]).
Taxonomy ID: 1682
Lineage: cellular organisms; Bacteria; Bacillati; Actinomycetota; Actinomycetes; Bifidobacteriales; Bifidobacteriaceae; Bifidobacterium; Bifidobacterium longum
Glycoside Hydrolases (GH) in 54 proteins; GlycosylTransferases (GT) in 30 proteins; Carbohydrate Esterases (CE) in 1 proteins; Carbohydrate-Binding Modules (CBM) in 8 proteins

GH2
  BL1347_02425 [QOL44956.1]
  BL1347_12475 [QOL44539.1]
  BL1347_10015 (fragment) [QOL45737.1]
GH3
  BL1347_09775 [QOL44083.1]
  BL1347_00815 (fragment) [QOL45576.1]
  BL1347_04705 [QOL45306.1]
GH5
  BL1347_00205 [QOL44583.1]
  BL1347_04695 [QOL45304.1]
GH13
  BL1347_01705 [QOL44833.1]
  BL1347_02495 [QOL44967.1]
  BL1347_08545 [QOL43882.1]
  BL1347_00630 [QOL44652.1]
  BL1347_01650 [QOL44823.1]
  BL1347_00620 [QOL45574.1]
GH18
  BL1347_00730 [QOL44672.1]
GH20
  BL1347_00130 [QOL44570.1]
  BL1347_05220 [QOL45395.1]
GH23
  BL1347_04040 [QOL45632.1]
GH25+CBM50
  BL1347_02825 [QOL45016.1]
  BL1347_05285 [QOL45408.1]
GH29
  BL1347_03565 [QOL45132.1]
  BL1347_12485 [QOL44541.1]
GH29+CBMnc
  BL1347_00045 [QOL44553.1]
GH32
  BL1347_05900 [QOL45508.1]
  BL1347_12090 [QOL44474.1]
GH33
  BL1347_00105 [QOL44565.1]
  BL1347_04815 [QOL45324.1]
GH36
  BL1347_00625 [QOL44651.1]
  BL1347_00690 [QOL44664.1]
GH38
  BL1347_06305 [QOL43529.1]
  BL1347_06300 [QOL43528.1]
GH42
  BL1347_11285 [QOL45754.1]
  BL1347_10615 [QOL44228.1]
  BL1347_00410 [QOL45571.1]
GH43
  BL1347_00385 [QOL44612.1]
  BL1347_02530 [QOL44970.1]
GH51
  BL1347_10480 [QOL45743.1]
GH77
  BL1347_11880 (MalQ) [QOL44442.1]
  BL1347_01715 (MalQ) [QOL44835.1]
GH95
  BL1347_12480 [QOL44540.1]
GH112
  BL1347_11510 (GnpA) [QOL44376.1]
GH129
  BL1347_08140 [QOL43812.1]
GH151
  BL1347_02535 [QOL44971.1]
  BL1347_03185 [QOL45072.1]
GH172
  BL1347_00650 [QOL44656.1]
  BL1347_01130 [QOL45580.1]
GH184
  BL1347_08445 [QOL43865.1]
GH185
  BL1347_04505 [QOL45637.1]
GHnc
  BL1347_10950 [QOL44287.1]
  BL1347_09050 [QOL45717.1]
GT2
  BL1347_11200 [QOL44322.1]
  BL1347_00770 [QOL44679.1]
  BL1347_01370 (fragment) [QOL45587.1]
  BL1347_04215 [QOL45228.1]
  BL1347_04225 [QOL45230.1]
  BL1347_05180 [QOL45388.1]
  BL1347_11175 [QOL44318.1]
  BL1347_02225 [QOL44920.1]
  BL1347_00225 [QOL44587.1]
GT2+GT111+GT8
  BL1347_00245 [QOL44589.1]
GT4
  BL1347_11205 [QOL44323.1]
  BL1347_10210 [QOL44158.1]
  BL1347_04725 (PelF) [QOL45640.1]
  BL1347_08130 (GlgA) [QOL43810.1]
  BL1347_11170 (fragment) [QOL45753.1]
GT14
  BL1347_11190 [QOL44320.1]
GT28
  BL1347_06225 [QOL45563.1]
GT35
  BL1347_01265 [QOL44758.1]
GT51
  BL1347_10895 [QOL44277.1]
  BL1347_01870 [QOL45596.1]
GT111
  BL1347_11220 [QOL44326.1]
GT111+GT8
  BL1347_00260 [QOL44592.1]
GT119
  BL1347_06220 (FtsW) [QOL45562.1]
  BL1347_01315 [QOL44767.1]
GT122
  BL1347_11210 [QOL44324.1]
GTnc
  BL1347_09605 [QOL44055.1]
  BL1347_11195 [QOL44321.1]
CE9
  BL1347_06370 [QOL43541.1]
CBM32+GH136
  BL1347_06400 [QOL43545.1]
CBM48+GH13
  BL1347_11865 (GlgX) [QOL44439.1]
  BL1347_08985 (GlgX) [QOL45716.1]
  BL1347_09565 (GlgB) [QOL44048.1]
CBM50
  BL1347_06160 [QOL45550.1]